Pantothenate/CoA biosynthesis in Thermaerobacter marianensis DSM 12885

Genome GCF_000184705.1 (Clostridia); 6 of 13 orthologous groups present.

- PanB, Ketopantoate hydroxymethyltransferase (COG0413; EC 2.1.2.11): TMAR_RS01955 (WP_013494801.1, 316 aa)
  (6R)-5,10-methylene-5,6,7,8-tetrahydrofolate + 3-methyl-2-oxobutanoate + H2O = 2-dehydropantoate + (6S)-5,6,7,8-tetrahydrofolate
- PanE, Ketopantoate reductase (COG1893; EC 1.1.1.169): TMAR_RS05650 (WP_013495525.1, 390 aa), TMAR_RS06880 (WP_013495769.1, 325 aa)
  (R)-pantoate + NADP(+) = 2-dehydropantoate + NADPH + H(+)
- PanD, Aspartate 1-decarboxylase (COG0853; EC 4.1.1.11): TMAR_RS03885 (WP_013495179.1, 124 aa)
  L-aspartate + H(+) = beta-alanine + CO2
- PanC, Pantothenate synthetase (pantoate--beta-alanine ligase, AMP-forming) (COG0414; EC 6.3.2.1): TMAR_RS01960 (WP_013494802.1, 294 aa)
  (R)-pantoate + beta-alanine + ATP = (R)-pantothenate + AMP + diphosphate + H(+)
- CoaD, Phosphopantetheine adenylyltransferase (COG0669; EC 2.7.7.3): TMAR_RS04790 (WP_013495353.1, 163 aa)
  (R)-4'-phosphopantetheine + ATP + H(+) = 3'-dephospho-CoA + diphosphate
- CoaE, Dephospho-CoA kinase (COG0237; EC 2.7.1.24): TMAR_RS02235 (WP_013494854.1, 215 aa)
  3'-dephospho-CoA + ATP = ADP + CoA + H(+)
Not found in this genome: GadA (COG0076), aPPS (COG1701), CoaA (COG1072), PanK (COG5146), PoK (COG1829), CoaBC (COG0452), CAB4 (COG1019)
